Organism: Rhodopseudomonas palustris CGA009, genome GCF_000195775.2 (Alphaproteobacteria); 9 of 10 orthologous groups of one pathway present.

- ThrA, Homoserine dehydrogenase (COG0460; EC 1.1.1.3): TX73_RS12940 (WP_011158054.1, 441 aa)
- MetA, Homoserine O-succinyltransferase (COG1897; EC 2.3.1.46): TX73_RS23840 (WP_011160122.1, 333 aa)
- MetC, Cystathionine gamma-synthase (COG0626; EC 2.5.1.48): TX73_RS01930 (WP_011155939.1, 394 aa), TX73_RS12185 (WP_011157910.1, 390 aa), TX73_RS13235 (WP_011158109.1, 398 aa), TX73_RS13590 (WP_011158175.1, 402 aa), TX73_RS24775 (WP_011160298.1, 403 aa)
- MET2, Homoserine O-acetyltransferase (COG2021; EC 2.3.1.31): TX73_RS23025 (WP_011159971.1, 400 aa)
- MET17, O-acetylhomoserine sulfhydrylase (COG2873; EC 2.5.1.49): TX73_RS08060 (WP_011157128.1, 431 aa), TX73_RS12145 (WP_011157902.1, 397 aa), TX73_RS12150 (WP_011157903.1, 433 aa), TX73_RS12210 (WP_011157915.1, 437 aa), TX73_RS14315 (WP_011158314.1, 426 aa), TX73_RS22025 (WP_011159786.1, 435 aa), TX73_RS23845 (WP_011160123.1, 434 aa)
- MetE, Methionine synthase II (cobalamin-independent) (COG0620; EC 2.1.1.14): TX73_RS11255 (WP_011157736.1, 340 aa), TX73_RS12380 (WP_011157948.1, 788 aa), TX73_RS20850 (WP_011159559.1, 373 aa)
- MetH1, Methionine synthase I (cobalamin-dependent), methyltransferase domain (COG0646; EC 2.1.1.13): TX73_RS19180 (WP_011159241.1, 1293 aa)
- MetH2, Methionine synthase I, cobalamin-binding domain (COG1410; EC 2.1.1.13): TX73_RS19180 (WP_011159241.1, 1293 aa)
- MetK, S-adenosylmethionine synthetase (COG0192; EC 2.5.1.6): TX73_RS20810 (WP_011159551.1, 398 aa)
Not found in this genome: MetK2 (COG1812)

Pathway or system: Methionine biosynthesis.
